A KEGG organism pathway
Organism: Frigoribacterium sp. NBH87 (Prokaryotes > Bacteria > Actinomycetota > Frigoribacterium)
Derived from the reference map by orthology, which does not show that the pathway is active here.

Genes
rpoB (F1C15_07605): DNA-directed RNA polymerase subunit beta [K03043; EC 2.7.7.6]
F1C15_07600: DNA-directed RNA polymerase subunit beta' [K03046; EC 2.7.7.6]
F1C15_07355: DNA-directed RNA polymerase subunit alpha [K03040; EC 2.7.7.6]
F1C15_01720: DNA-directed RNA polymerase subunit omega [K03060; EC 2.7.7.6]

This pathway is RNA polymerase - Frigoribacterium sp. NBH87.
KEGG pathway frn03020
Class: Genetic Information Processing > Transcription
